Organism: Eubacterium barkeri. Proteins placed by automatic annotation (unreviewed entries).

Sub-pathway: 2-amino-4-hydroxy-6-hydroxymethyl-7,8-dihydropteridine diphosphate from 7,8-dihydroneopterin triphosphate
Step 4 of 4: 2-amino-4-hydroxy-6-hydroxymethyldihydropteridine diphosphokinase (EC 2.7.6.3); dihydroneopterin aldolase (EC 4.1.2.25). Genes: SAMN04488579_1069 (A0A1H3DXJ9)
  6-hydroxymethyl-7,8-dihydropterin + ATP = (7,8-dihydropterin-6-yl)methyl diphosphate + AMP + H(+) [RHEA:11412]
  7,8-dihydroneopterin = 6-hydroxymethyl-7,8-dihydropterin + glycolaldehyde [RHEA:10540]

Sub-pathway: 7,8-dihydrofolate from 2-amino-4-hydroxy-6-hydroxymethyl-7,8-dihydropteridine diphosphate and 4-aminobenzoate
Step 1 of 2: dihydropteroate synthase (EC 2.5.1.15). Genes: SAMN04488579_10610 (A0A1H3DYY2)
  (7,8-dihydropterin-6-yl)methyl diphosphate + 4-aminobenzoate = 7,8-dihydropteroate + diphosphate [RHEA:19949]

Pathway: tetrahydrofolate biosynthesis (cofactor biosynthesis) in Eubacterium barkeri.
